Organism: Mucisphaera calidilacus Pan265, genome GCF_007748075.1 (Planctomycetota); 3 of 37 orthologous groups of one pathway present.

- SctL, Flagellar biosynthesis/Type III secretion system stator protein FliH/YscL/OrgB/HrpE, SctL family (COG1317): Pan265_RS10245 (WP_145446359.1, 263 aa)
- SctN, Flagellar biosynthesis/Type III secretion system ATPase FliI/YscN/InvC/EscN, SctN family (COG1157): Pan265_RS10240 (WP_145446358.1, 464 aa)
- SctQ, Flagellar biosynthesis/Type III secretion system protein FliN/YscQ/SpaO/HrcQ, SctQ family (COG1886): Pan265_RS07875 (WP_145445934.1, 89 aa), Pan265_RS10135 (WP_145446342.1, 154 aa)
Not found in this genome: FlgN (COG3418), MltE (COG0741), LcrH (COG6021), LcrQ (COG6030), SctA (COG6009), SctB (COG6010), SctD (COG6011), SctE (COG5613), SctF (COG6012), SctG (COG3126), SctI (COG6013), SctJ (COG4669), SctK (COG6014), SctO (COG6015), SctP (COG6016), SctR (COG4790), SctS (COG4794), SctT (COG4791), SctU (COG4792), SctV (COG4789), SctW (COG6017), SycN (COG6023), TyeA (COG6024), YlqH (COG2257), YopE (COG6025), YopH (COG5599), YopM (COG4886), YopP (COG6026), YopR (COG6028), YopT (COG6029), YscB (COG6020), YscE (COG6019), YscG (COG6018), YscX (COG6022)

Pathway or system: Type III secretion system.
